Organism: Spirodela polyrhiza
Source: MapMan bin assignment (PLAZA 5.0)

Genes assigned to this bin (6):
Spipo0G0024300, Spipo11G0002500, Spipo11G0003700, Spipo14G0021700, Spipo5G0077900, Spipo8G0038900

MapMan bin: RNA biosynthesis > organelle machinery > transcriptional regulation > basal transcription factor (Sigma)
Identifier: 15.6.2.1
Parent bin: RNA biosynthesis > organelle machinery > transcriptional regulation
